Organism: Serpentinimonas raichei. Proteins placed by automatic annotation (unreviewed entries).

Sub-pathway: D-glyceraldehyde 3-phosphate and glycerone phosphate from D-glucose
Step 2 of 4: glucose-6-phosphate isomerase (EC 5.3.1.9). Genes: pgi (SRAA_0929, A0A060NMP4)
  alpha-D-glucose 6-phosphate = beta-D-fructose 6-phosphate [RHEA:11816]
Step 3 of 4: 6-phosphofructokinase (EC 2.7.1.11). Genes: pfkA (SRAA_2250, A0A060NT69)
  beta-D-fructose 6-phosphate + ATP = beta-D-fructose 1,6-bisphosphate + ADP + H(+) [RHEA:16109]
Step 4 of 4: fructose-bisphosphate aldolase (EC 4.1.2.13). Genes: fbaA-2 (SRAA_2328, A0A060NKE9)
  beta-D-fructose 1,6-bisphosphate = D-glyceraldehyde 3-phosphate + dihydroxyacetone phosphate [RHEA:14729]

Sub-pathway: D-glyceraldehyde 3-phosphate from glycerone phosphate
Step 1 of 1: triose-phosphate isomerase (EC 5.3.1.1). Genes: tpiA (SRAA_0742, A0A060NG32)
  D-glyceraldehyde 3-phosphate = dihydroxyacetone phosphate [RHEA:18585]

Sub-pathway: pyruvate from D-glyceraldehyde 3-phosphate
Step 2 of 5: phosphoglycerate kinase (EC 2.7.2.3). Genes: pgk (SRAA_2327, A0A060NJ02)
  (2R)-3-phosphoglycerate + ATP = (2R)-3-phospho-glyceroyl phosphate + ADP [RHEA:14801]
Step 3 of 5: phosphoglycerate mutase (2,3-diphosphoglycerate-dependent) (EC 5.4.2.11); phosphoglycerate mutase (2,3-diphosphoglycerate-independent) (EC 5.4.2.12). Genes: gpmA (SRAA_0839, A0A060NME7)
  (2R)-2-phosphoglycerate = (2R)-3-phosphoglycerate [RHEA:15901]
Step 4 of 5: phosphopyruvate hydratase (EC 4.2.1.11). Genes: eno (SRAA_0611, A0A060NI00)
  (2R)-2-phosphoglycerate = phosphoenolpyruvate + H2O [RHEA:10164]
Step 5 of 5: pyruvate kinase (EC 2.7.1.40). Genes: pyk (SRAA_2319, A0A060NRJ8)
  pyruvate + ATP = phosphoenolpyruvate + ADP + H(+) [RHEA:18157]

Pathway: glycolysis (carbohydrate degradation) in Serpentinimonas raichei.
